Chlorella Ohadii GEM (fayazsoleymani/c_ohadii_GEM): Ac/N-end rule pathway
Organism: Chlorella ohadii
19 reactions and 7 genes.

reaction | equation | compartment | EC | gene rule | PMID
RXN-17856: N-terminal L-methionine Nalpha-acetyltransferase;N-terminal methionine Nalpha-acetyltransferase | acetyl-CoA + L-methionyl-L-phenylalanyl-Protein → coenzyme A + N-Ac-L-methionyl-L-phenylalanyl-Protein + H+ | cytoplasm | 2.3.1.258, 2.3.1.256 | KAI7838932.1 | -
RXN-17877: methionine aminopeptidase | L-methionyl-L-threonyl-Protein + H2O → Protein-N-terminal-L-threonine + L-methionine | cytoplasm | 3.4.11.18 | KAI7839261.1 | -
RXN-17864: N-terminal threonine Nalpha-acetyltransferase | acetyl-CoA + Protein-N-terminal-L-threonine → coenzyme A + Protein-N-terminal-N-Ac-L-threonine + H+ | cytoplasm | 2.3.1.255 | KAI7839388.1 and KAI7844818.1 | -
RXN-17853: N-terminal methionine Nalpha-acetyltransferase | acetyl-CoA + L-methionyl-L-glutamyl-Protein → coenzyme A + N-Ac-L-methionyl-L-glutamyl-Protein + H+ | cytoplasm | 2.3.1.254 | KAI7837691.1 | -
RXN-17858: N-terminal L-methionine Nalpha-acetyltransferase | acetyl-CoA + L-methionyl-L-tyrosinyl-Protein → coenzyme A + N-Ac-L-methionyl-L-tyrosinyl-Protein + H+ | cytoplasm | 2.3.1.258, 2.3.1.256 | KAI7838932.1 | -
RXN-17874: methionine aminopeptidase | L-methionyl-L-cysteinyl-Protein + H2O → N-terminal-L-cysteine + L-methionine | cytoplasm | 3.4.11.18 | KAI7837907.1 or KAI7839261.1 or KAI7844286.1 | -
RXN-17861: N-terminal cysteine Nalpha-acetyltransferase | acetyl-CoA + N-terminal-L-cysteine → coenzyme A + N-terminal-N-Ac-L-cysteine + H+ | cytoplasm | 2.3.1.255 | KAI7839388.1 and KAI7844818.1 | -
RXN-17850: N-terminal methionine Nalpha-acetyltransferase | acetyl-CoA + L-methionyl-L-asparaginyl-Protein → coenzyme A + N-Ac-L-methionyl-L-asparaginyl-Protein + H+ | cytoplasm | 2.3.1.254 | KAI7837691.1 | -
RXN-17852: N-terminal methionine Nalpha-acetyltransferase | acetyl-CoA + L-methionyl-L-aspartyl-Protein → coenzyme A + N-Ac-L-methionyl-L-aspartyl-Protein + H+ | cytoplasm | 2.3.1.254 | KAI7837691.1 | -
RXN-17862: N-terminal glycine Nalpha-acetyltransferase | acetyl-CoA + N-terminal-glycine → coenzyme A + N-terminal-N-Ac-glycine + H+ | cytoplasm | 2.3.1.255 | KAI7839388.1 and KAI7844818.1 | -
RXN-17873: methionine aminopeptidase | L-methionyl-L-alanyl-Protein + H2O → N-terminal-L-alanine + L-methionine | cytoplasm | 3.4.11.18 | KAI7837907.1 or KAI7839261.1 or KAI7844286.1 | -
RXN-17860: N-terminal alanine Nalpha-acetyltransferase | acetyl-CoA + N-terminal-L-alanine → coenzyme A + N-terminal-N-Ac-L-alanine + H+ | cytoplasm | 2.3.1.255 | KAI7839388.1 and KAI7844818.1 | -
RXN-17863: N-terminal serine Nalpha-acetyltransferase | acetyl-CoA + N-terminal-L-Serine → coenzyme A + N-terminal-N-Ac-L-Serine + H+ | cytoplasm | 2.3.1.255 | KAI7839388.1 and KAI7844818.1 | -
RXN-17878: methionine aminopeptidase | L-methionyl-L-valyl-Protein + H2O → N-terminal-L-valine + L-methionine | cytoplasm | 3.4.11.18 | KAI7839261.1 | -
RXN-17859: N-terminal valine Nalpha-acetyltransferase | acetyl-CoA + N-terminal-L-valine → coenzyme A + N-Ac-N-terminal-L-valine + H+ | cytoplasm | 2.3.1.255 | KAI7839388.1 and KAI7844818.1 | -
RXN-17854: N-terminal methionine Nalpha-acetyltransferase;N-terminal L-methionine Nalpha-acetyltransferase | acetyl-CoA + L-methionyl-L-leucyl-Protein → coenzyme A + N-Ac-L-methionyl-L-leucyl-Protein + H+ | cytoplasm | 2.3.1.256, 2.3.1.258 | KAI7838932.1 | -
RXN-17851: N-terminal methionine Nalpha-acetyltransferase | acetyl-CoA + L-methionyl-L-glutaminyl-Protein → coenzyme A + N-Ac-L-methionyl-L-glutaminyl-Protein + H+ | cytoplasm | 2.3.1.254 | KAI7837691.1 | -
RXN-17876: methionine aminopeptidase_mitochondrion | H2O + L-methionyl-L-seryl-Protein → L-methionine + N-terminal-L-Serine | mitochondrion | 3.4.11.18 | KAI7837907.1 or KAI7839261.1 or KAI7844286.1 | -
RXN-17875: methionine aminopeptidase_mitochondrion | H2O + L-methionyl-glycyl-Protein → L-methionine + N-terminal-glycine | mitochondrion | 3.4.11.18 | KAI7837907.1 or KAI7839261.1 or KAI7844286.1 | -

Genes: KAI7838932.1, KAI7839261.1, KAI7837691.1, KAI7837907.1, KAI7844286.1, KAI7839388.1, KAI7844818.1